Organism: Utricularia gibba
Source: MapMan bin assignment (PLAZA 5.0)

Genes assigned to this bin (2):
- unitig_744.g24131
- unitig_21.g20643

MapMan bin: Protein modification > cysteine disulfide formation > endoplasmic reticulum > thiol-disulfide oxidoreductase (ERO)
Identifier: 18.12.1.1
Parent bin: Protein modification > cysteine disulfide formation > endoplasmic reticulum
